Fatty acid elongation - Alexandromys fortis (reed vole)
KEGG pathway mfot00062
Organism: Alexandromys fortis (reed vole) (Eukaryotes > Animals > Mammals > Rodents)
Projected from a reference pathway through KEGG orthologs, so not all of it need apply to this organism.
Class: Metabolism > Lipid metabolism

Fatty acid elongation in mitochondria (module M00085, complete in this genome):
1. Acyl-CoA + Acetyl-CoA => 3-Oxoacyl-CoA. Acyl-CoA + Acetyl-CoA <=> CoA + 3-Oxoacyl-CoA (R00391, EC 2.3.1.16). Catalysed by acetyl-CoA acyltransferase 2: Acaa2 (126507317); acetyl-CoA acyltransferase: Hadhb (126490741).
2. 3-Oxoacyl-CoA <=> (3S)-3-Hydroxyacyl-CoA. (3S)-3-Hydroxyacyl-CoA + NAD+ <=> 3-Oxoacyl-CoA + NADH + H+ (R01778, EC 1.1.1.211, 1.1.1.35). Catalysed by 3-hydroxyacyl-CoA dehydrogenase: Hadh (126498137); enoyl-CoA hydratase / long-chain 3-hydroxyacyl-CoA dehydrogenase: Hadha (126490728).
3. (3S)-3-Hydroxyacyl-CoA <=> trans-2,3-Dehydroacyl-CoA. (3S)-3-Hydroxyacyl-CoA <=> trans-2,3-Dehydroacyl-CoA + H2O (R02685, EC 4.2.1.17). Catalysed by enoyl-CoA hydratase: Echs1 (126498464); enoyl-CoA hydratase / long-chain 3-hydroxyacyl-CoA dehydrogenase: Hadha.
4. trans-2,3-Dehydroacyl-CoA => Acyl-CoA. Acyl-CoA + NADP+ <=> trans-2,3-Dehydroacyl-CoA + NADPH + H+ (R07162, EC 1.3.1.38). Catalysed by mitochondrial enoyl-[acyl-carrier protein] reductase / trans-2-enoyl-CoA reductase: Mecr (126507211).
5. From the substrate of step 1: Butanoyl-CoA + Acetyl-CoA => 3-Oxohexanoyl-CoA. Acetyl-CoA + Butanoyl-CoA <=> CoA + 3-Oxohexanoyl-CoA (R01177, EC 2.3.1.16). Catalysed by acetyl-CoA acyltransferase 2: Acaa2; acetyl-CoA acyltransferase: Hadhb.
6. 3-Oxohexanoyl-CoA <=> (S)-Hydroxyhexanoyl-CoA. (S)-Hydroxyhexanoyl-CoA + NAD+ <=> 3-Oxohexanoyl-CoA + NADH + H+ (R04748, EC 1.1.1.211, 1.1.1.35). Catalysed by 3-hydroxyacyl-CoA dehydrogenase: Hadh; enoyl-CoA hydratase / long-chain 3-hydroxyacyl-CoA dehydrogenase: Hadha.
7. (S)-Hydroxyhexanoyl-CoA <=> trans-Hex-2-enoyl-CoA. (S)-Hydroxyhexanoyl-CoA <=> trans-Hex-2-enoyl-CoA + H2O (R04749, EC 4.2.1.17). Catalysed by enoyl-CoA hydratase: Echs1; enoyl-CoA hydratase / long-chain 3-hydroxyacyl-CoA dehydrogenase: Hadha.
8. trans-Hex-2-enoyl-CoA => Hexanoyl-CoA. trans-Hex-2-enoyl-CoA + NADPH + H+ <=> Hexanoyl-CoA + NADP+ (R06985, EC 1.3.1.38). Catalysed by mitochondrial enoyl-[acyl-carrier protein] reductase / trans-2-enoyl-CoA reductase: Mecr.
9. Hexanoyl-CoA + Acetyl-CoA => 3-Oxooctanoyl-CoA. Hexanoyl-CoA + Acetyl-CoA <=> CoA + 3-Oxooctanoyl-CoA (R04747, EC 2.3.1.16). Catalysed by acetyl-CoA acyltransferase 2: Acaa2; acetyl-CoA acyltransferase: Hadhb.
10. 3-Oxooctanoyl-CoA <=> (S)-3-Hydroxyoctanoyl-CoA. (S)-3-Hydroxyoctanoyl-CoA + NAD+ <=> 3-Oxooctanoyl-CoA + NADH + H+ (R04745, EC 1.1.1.211, 1.1.1.35). Catalysed by 3-hydroxyacyl-CoA dehydrogenase: Hadh; enoyl-CoA hydratase / long-chain 3-hydroxyacyl-CoA dehydrogenase: Hadha.
11. (S)-3-Hydroxyoctanoyl-CoA <=> trans-Oct-2-enoyl-CoA. (S)-3-Hydroxyoctanoyl-CoA <=> trans-Oct-2-enoyl-CoA + H2O (R04746, EC 4.2.1.17). Catalysed by enoyl-CoA hydratase: Echs1; enoyl-CoA hydratase / long-chain 3-hydroxyacyl-CoA dehydrogenase: Hadha.
12. trans-Oct-2-enoyl-CoA => Octanoyl-CoA. Octanoyl-CoA + NADP+ <=> trans-Oct-2-enoyl-CoA + NADPH + H+ (R03776, EC 1.3.1.38). Catalysed by mitochondrial enoyl-[acyl-carrier protein] reductase / trans-2-enoyl-CoA reductase: Mecr.
13. Octanoyl-CoA + Acetyl-CoA => 3-Oxodecanoyl-CoA. Octanoyl-CoA + Acetyl-CoA <=> CoA + 3-Oxodecanoyl-CoA (R03778, EC 2.3.1.16). Catalysed by acetyl-CoA acyltransferase 2: Acaa2; acetyl-CoA acyltransferase: Hadhb.
14. 3-Oxodecanoyl-CoA <=> (S)-Hydroxydecanoyl-CoA. (S)-Hydroxydecanoyl-CoA + NAD+ <=> 3-Oxodecanoyl-CoA + NADH + H+ (R04743, EC 1.1.1.211, 1.1.1.35). Catalysed by 3-hydroxyacyl-CoA dehydrogenase: Hadh; enoyl-CoA hydratase / long-chain 3-hydroxyacyl-CoA dehydrogenase: Hadha.
15. (S)-Hydroxydecanoyl-CoA <=> trans-Dec-2-enoyl-CoA. (S)-Hydroxydecanoyl-CoA <=> trans-Dec-2-enoyl-CoA + H2O (R04744, EC 4.2.1.17). Catalysed by enoyl-CoA hydratase: Echs1; enoyl-CoA hydratase / long-chain 3-hydroxyacyl-CoA dehydrogenase: Hadha.
16. trans-Dec-2-enoyl-CoA => Decanoyl-CoA. Decanoyl-CoA + NADP+ <=> trans-Dec-2-enoyl-CoA + NADPH + H+ (R04753, EC 1.3.1.38). Catalysed by mitochondrial enoyl-[acyl-carrier protein] reductase / trans-2-enoyl-CoA reductase: Mecr.
17. Decanoyl-CoA + Acetyl-CoA => 3-Oxododecanoyl-CoA. Decanoyl-CoA + Acetyl-CoA <=> CoA + 3-Oxododecanoyl-CoA (R04742, EC 2.3.1.16). Catalysed by acetyl-CoA acyltransferase 2: Acaa2; acetyl-CoA acyltransferase: Hadhb.
18. 3-Oxododecanoyl-CoA <=> (S)-3-Hydroxydodecanoyl-CoA. (S)-3-Hydroxydodecanoyl-CoA + NAD+ <=> 3-Oxododecanoyl-CoA + NADH + H+ (R04741, EC 1.1.1.211, 1.1.1.35). Catalysed by 3-hydroxyacyl-CoA dehydrogenase: Hadh; enoyl-CoA hydratase / long-chain 3-hydroxyacyl-CoA dehydrogenase: Hadha.
19. (S)-3-Hydroxydodecanoyl-CoA <=> 2-trans-Dodecenoyl-CoA. (S)-3-Hydroxydodecanoyl-CoA <=> 2-trans-Dodecenoyl-CoA + H2O (R04170, EC 4.2.1.17). Catalysed by enoyl-CoA hydratase: Echs1; enoyl-CoA hydratase / long-chain 3-hydroxyacyl-CoA dehydrogenase: Hadha.
20. 2-trans-Dodecenoyl-CoA => Lauroyl-CoA. Lauroyl-CoA + NADP+ <=> 2-trans-Dodecenoyl-CoA + NADPH + H+ (R03856, EC 1.3.1.38). Catalysed by mitochondrial enoyl-[acyl-carrier protein] reductase / trans-2-enoyl-CoA reductase: Mecr.
21. Lauroyl-CoA + Acetyl-CoA => 3-Oxotetradecanoyl-CoA. Lauroyl-CoA + Acetyl-CoA <=> CoA + 3-Oxotetradecanoyl-CoA (R03858, EC 2.3.1.16). Catalysed by acetyl-CoA acyltransferase 2: Acaa2; acetyl-CoA acyltransferase: Hadhb.
22. 3-Oxotetradecanoyl-CoA <=> (S)-3-Hydroxytetradecanoyl-CoA. (S)-3-Hydroxytetradecanoyl-CoA + NAD+ <=> 3-Oxotetradecanoyl-CoA + NADH (R04739, EC 1.1.1.211, 1.1.1.35). Catalysed by 3-hydroxyacyl-CoA dehydrogenase: Hadh; enoyl-CoA hydratase / long-chain 3-hydroxyacyl-CoA dehydrogenase: Hadha.
23. (S)-3-Hydroxytetradecanoyl-CoA <=> trans-Tetradec-2-enoyl-CoA. (S)-3-Hydroxytetradecanoyl-CoA <=> trans-Tetradec-2-enoyl-CoA + H2O (R04740, EC 4.2.1.17). Catalysed by enoyl-CoA hydratase: Echs1; enoyl-CoA hydratase / long-chain 3-hydroxyacyl-CoA dehydrogenase: Hadha.
24. trans-Tetradec-2-enoyl-CoA => Tetradecanoyl-CoA. Tetradecanoyl-CoA + NADP+ <=> trans-Tetradec-2-enoyl-CoA + NADPH + H+ (R03989, EC 1.3.1.38). Catalysed by mitochondrial enoyl-[acyl-carrier protein] reductase / trans-2-enoyl-CoA reductase: Mecr.
25. Tetradecanoyl-CoA + Acetyl-CoA => 3-Oxopalmitoyl-CoA. Tetradecanoyl-CoA + Acetyl-CoA <=> CoA + 3-Oxopalmitoyl-CoA (R03991, EC 2.3.1.16). Catalysed by acetyl-CoA acyltransferase 2: Acaa2; acetyl-CoA acyltransferase: Hadhb.
26. 3-Oxopalmitoyl-CoA <=> (S)-3-Hydroxyhexadecanoyl-CoA. (S)-3-Hydroxyhexadecanoyl-CoA + NAD+ <=> 3-Oxopalmitoyl-CoA + NADH + H+ (R04737, EC 1.1.1.211, 1.1.1.35). Catalysed by 3-hydroxyacyl-CoA dehydrogenase: Hadh; enoyl-CoA hydratase / long-chain 3-hydroxyacyl-CoA dehydrogenase: Hadha.
27. (S)-3-Hydroxyhexadecanoyl-CoA <=> trans-Hexadec-2-enoyl-CoA. (S)-3-Hydroxyhexadecanoyl-CoA <=> trans-Hexadec-2-enoyl-CoA + H2O (R04738, EC 4.2.1.17). Catalysed by enoyl-CoA hydratase: Echs1; enoyl-CoA hydratase / long-chain 3-hydroxyacyl-CoA dehydrogenase: Hadha.
28. trans-Hexadec-2-enoyl-CoA => Palmitoyl-CoA. Palmitoyl-CoA + NADP+ <=> trans-Hexadec-2-enoyl-CoA + NADPH + H+ (R01278, EC 1.3.1.38). Catalysed by mitochondrial enoyl-[acyl-carrier protein] reductase / trans-2-enoyl-CoA reductase: Mecr.

Further reactions:
* Palmitoyl-CoA => Hexadecanoic acid. Palmitoyl-CoA + H2O <=> CoA + Hexadecanoic acid (R01274, EC 3.1.2.2, 3.1.2.22). Catalysed by acyl-coenzyme A thioesterase 1/2/4: 126513077, 126515168, 126515170; palmitoyl-protein thioesterase: Ppt2 (126495186), Ppt1 (126513172); acyl-coenzyme A thioesterase 7: Acot7 (126508177).
* Malonyl-CoA + Very-long-chain acyl-CoA => Very-long-chain 3-oxoacyl-CoA. Very-long-chain acyl-CoA + Malonyl-CoA <=> Very-long-chain 3-oxoacyl-CoA + CO2 + CoA (R10825, EC 2.3.1.199). Catalysed by elongation of very long chain fatty acids protein 6: Elovl6 (126497557); elongation of very long chain fatty acids protein 2: Elovl2 (126501541); elongation of very long chain fatty acids protein 5: Elovl5 (126490023); elongation of very long chain fatty acids protein 1: Elovl1 (126513158); elongation of very long chain fatty acids protein 3: Elovl3 (126503016); elongation of very long chain fatty acids protein 4: Elovl4 (126491674); elongation of very long chain fatty acids protein 7: Elovl7 (126512571).
* Very-long-chain 3-oxoacyl-CoA => Very-long-chain (3R)-3-hydroxyacyl-CoA. Very-long-chain (3R)-3-hydroxyacyl-CoA + NADP+ <=> Very-long-chain 3-oxoacyl-CoA + NADPH + H+ (R10826, EC 1.1.1.330). Catalysed by 17beta-estradiol 17-dehydrogenase / very-long-chain 3-oxoacyl-CoA reductase: Hsd17b12 (126504681).
* Very-long-chain (3R)-3-hydroxyacyl-CoA => Very-long-chain trans-2,3-dehydroacyl-CoA. Very-long-chain (3R)-3-hydroxyacyl-CoA <=> Very-long-chain trans-2,3-dehydroacyl-CoA + H2O (R10827, EC 4.2.1.134). Catalysed by very-long-chain (3R)-3-hydroxyacyl-CoA dehydratase: Hacd1 (126503213), Hacd3 (126507407), Hacd4 (126510699), Hacd2 (126512201).
* Very-long-chain trans-2,3-dehydroacyl-CoA => Long-chain acyl-CoA. Very-long-chain acyl-CoA + NADP+ <=> Very-long-chain trans-2,3-dehydroacyl-CoA + NADPH + H+ (R10828, EC 1.3.1.93). Catalysed by very-long-chain enoyl-CoA reductase: Tecr (126487756).
* Long-chain acyl-CoA => Long-chain fatty acid. Long-chain acyl-CoA + H2O <=> Long-chain fatty acid + CoA (R09450, EC 3.1.2.2). Catalysed by acyl-coenzyme A thioesterase 1/2/4: 126513077, 126515168, 126515170; acyl-coenzyme A thioesterase THEM4: Them4 (126489951); acyl-coenzyme A thioesterase 7: Acot7; acyl-coenzyme A thioesterase THEM5: Them5 (126489950); acyl-coenzyme A thioesterase MBLAC2: Mblac2 (126507725).

Modules complete in this genome:
* Fatty acid elongation in endoplasmic reticulum (M00415)
* Fatty acid elongation in mitochondria (M00085)
